Sulfur relay system - Uruburuella testudinis
KEGG pathway ute04122
Organism: Uruburuella testudinis (Prokaryotes > Bacteria > Betaproteobacteria > Uruburuella)
Genes are placed on KEGG's reference pathway by orthology. The organism may not use every step.
Only part of this genome's gene assignments is listed here.
Class: Genetic Information Processing > Folding, sorting and degradation

[Interactions and regulation (reference wiring, genes placed by orthology)]
* LVJ83_08895 [iscS] activates LVJ83_08025 [TST].
* LVJ83_08895 [iscS] activates LVJ83_04125 [tusA].
* LVJ83_08895 [iscS] activates LVJ83_11745 [moeB].

[Genes]
* mnmA (LVJ83_08865): tRNA 2-thiouridine(34) synthase MnmA [K00566; EC 2.8.1.13]
* LVJ83_08025: sulfurtransferase [K01011; EC 2.8.1.1, 2.8.1.2]
* thiS (LVJ83_00375): sulfur carrier protein [K03154]
* LVJ83_07420: molybdenum cofactor biosynthesis protein MoaE [K03635; EC 2.8.1.12]
* moaC (LVJ83_11740): cyclic pyranopterin monophosphate synthase MoaC [K03637; EC 4.6.1.17]
* moaA (LVJ83_00210): GTP 3',8-cyclase MoaA [K03639; EC 4.1.99.22]
* mog (LVJ83_04515): molybdopterin adenylyltransferase [K03831; EC 2.7.7.75]
* LVJ83_04125: sulfurtransferase TusA family protein [K04085; EC 2.8.1.-]
* LVJ83_08895: IscS subfamily cysteine desulfurase [K04487; EC 2.8.1.7]
* LVJ83_11745: HesA/MoeB/ThiF family protein [K21029; EC 2.7.7.80]
